Methane metabolism - Agarivorans sp. OAG1
KEGG pathway agar00680
Organism: Agarivorans sp. OAG1 (Prokaryotes > Bacteria > other Gammaproteobacteria > Agarivorans)
Derived from the reference map by orthology, which does not show that the pathway is active here.
Class: Metabolism > Energy metabolism

Serine biosynthesis, glycerate-3P => serine (module M00020, complete in this genome)
Step 1: 3-Phospho-D-glycerate => 3-Phosphonooxypyruvate. 3-Phospho-D-glycerate + NAD+ <=> 3-Phosphonooxypyruvate + NADH + H+ (R01513, EC 1.1.1.95). Catalysed by D-3-phosphoglycerate dehydrogenase / 2-oxoglutarate reductase: OAG1_11120, OAG1_33980.
Step 2: 3-Phosphonooxypyruvate => O-Phospho-L-serine. O-Phospho-L-serine + 2-Oxoglutarate <=> 3-Phosphonooxypyruvate + L-Glutamate (R04173, EC 2.6.1.52). Catalysed by phosphoserine aminotransferase: OAG1_11110, serC (OAG1_14920).
Step 3: O-Phospho-L-serine => L-Serine. O-Phospho-L-serine + H2O <=> L-Serine + Orthophosphate (R00582, EC 3.1.3.3). Catalysed by phosphoserine phosphatase: OAG1_08320.

Formaldehyde assimilation, serine pathway (module M00346, partly present)
Step 1: Glycine => L-Serine. 5,10-Methylenetetrahydrofolate + Glycine + H2O <=> Tetrahydrofolate + L-Serine (R00945, EC 2.1.2.1). Catalysed by glycine hydroxymethyltransferase: glyA (OAG1_11420).
Step 2: L-Serine => Hydroxypyruvate. L-Serine + Glyoxylate <=> Hydroxypyruvate + Glycine (R00588, EC 2.6.1.45). Catalysed by alanine-glyoxylate transaminase / serine-glyoxylate transaminase / serine-pyruvate transaminase: OAG1_36090.
Step 3: Hydroxypyruvate => D-Glycerate. D-Glycerate + NAD+ <=> Hydroxypyruvate + NADH + H+ (R01388, EC 1.1.1.29). Catalysed by glycerate dehydrogenase: OAG1_05460.
Step 4: D-Glycerate => 2-Phospho-D-glycerate. Reaction R08572. No gene is listed for this step.
Step 5: 2-Phospho-D-glycerate <=> Phosphoenolpyruvate. 2-Phospho-D-glycerate <=> Phosphoenolpyruvate + H2O (R00658, EC 4.2.1.11). Catalysed by enolase 1/2/3: eno (OAG1_12830).
Step 6: Phosphoenolpyruvate => Oxaloacetate. Orthophosphate + Oxaloacetate <=> H2O + Phosphoenolpyruvate + CO2 (R00345, EC 4.1.1.31). Catalysed by phosphoenolpyruvate carboxylase: ppc (OAG1_36810).
Step 7: Oxaloacetate => (S)-Malate. (S)-Malate + NAD+ <=> Oxaloacetate + NADH + H+ (R00342, EC 1.1.1.37). Catalysed by malate dehydrogenase: mdh (OAG1_34880).
Step 8: (S)-Malate => L-Malyl-CoA. Reaction R01256. No gene is listed for this step.
Step 9: L-Malyl-CoA => Glyoxylate. Reaction R00473. No gene is listed for this step.
Step 10: Glyoxylate => Glycine. Reaction R00588 (OAG1_36090), as in step 2 of module M00346.

Formaldehyde assimilation, xylulose monophosphate pathway (module M00344, partly present)
Step 1: Formaldehyde => Glycerone. Reaction R01440. No gene is listed for this step.
Step 2: Glycerone => Glycerone phosphate. Reaction R01011. No gene is listed for this step.
Step 3: Glycerone phosphate <=> D-Fructose 1,6-bisphosphate. D-Fructose 1,6-bisphosphate <=> Glycerone phosphate + D-Glyceraldehyde 3-phosphate (R01068, EC 4.1.2.13). Catalysed by fructose-bisphosphate aldolase, class II: fbaA (OAG1_34400).
Step 4: D-Fructose 1,6-bisphosphate => D-Fructose 6-phosphate. D-Fructose 1,6-bisphosphate + H2O <=> D-Fructose 6-phosphate + Orthophosphate (R00762, EC 3.1.3.11). Catalysed by fructose-1,6-bisphosphatase II: glpX (OAG1_37100); fructose-1,6-bisphosphatase I: fbp (OAG1_18610).

Further reactions
  Acetate <=> Acetyl phosphate. ATP + Acetate <=> ADP + Acetyl phosphate (R00315, EC 2.7.2.1). Catalysed by acetate kinase: ackA (OAG1_29070).
  Acetyl phosphate <=> Acetyl-CoA. Acetyl-CoA + Orthophosphate <=> CoA + Acetyl phosphate (R00230, EC 2.3.1.8). Catalysed by phosphate acetyltransferase: OAG1_29080.
  Acetate <=> Acetyl-CoA. ATP + Acetate + CoA <=> AMP + Diphosphate + Acetyl-CoA (R00235, EC 6.2.1.1). Catalysed by acetyl-CoA synthetase: acsA (OAG1_04770).
  (2R)-3-Sulfolactate => 3-Sulfopyruvate. (2R)-3-Sulfolactate + NAD+ <=> 3-Sulfopyruvate + NADH + H+ (R07136, EC 1.1.1.337, 1.1.1.37). Catalysed by malate dehydrogenase: mdh; L-2-hydroxycarboxylate dehydrogenase (NAD+): OAG1_18420.
  D-Fructose 6-phosphate => D-Fructose 1,6-bisphosphate. ATP + D-Fructose 6-phosphate <=> ADP + D-Fructose 1,6-bisphosphate (R00756, EC 2.7.1.11). Catalysed by 6-phosphofructokinase 1: pfkA (OAG1_18230).
  L-Serine => 5,10-Methylenetetrahydromethanopterin. L-Serine + 5,6,7,8-Tetrahydromethanopterin <=> 5,10-Methylenetetrahydromethanopterin + Glycine + H2O (R09099, EC 2.1.2.1). Catalysed by glycine hydroxymethyltransferase: glyA.
  2-Phospho-D-glycerate <=> 3-Phospho-D-glycerate (R01518, EC 5.4.2.12). Catalysed by 2,3-bisphosphoglycerate-independent phosphoglycerate mutase: gpmI (OAG1_36970).
  S-(Hydroxymethyl)glutathione => S-Formylglutathione. S-(Hydroxymethyl)glutathione + NAD+ <=> S-Formylglutathione + NADH + H+ (R06983, EC 1.1.1.284). Catalysed by S-(hydroxymethyl)glutathione dehydrogenase / alcohol dehydrogenase: frmA (OAG1_25960).
  S-Formylglutathione => Formate. S-Formylglutathione + H2O <=> Formate + Glutathione (R00527, EC 3.1.2.12). Catalysed by S-formylglutathione hydrolase: frmB (OAG1_25950).
  Methylamine => N-Methyl-L-glutamate. Methylamine + L-Glutamate <=> Ammonia + N-Methyl-L-glutamate (R01586, EC 2.1.1.21). Catalysed by methylamine---glutamate N-methyltransferase subunit C: OAG1_02710.
  Trimethylamine N-oxide => Trimethylamine. Trimethylamine + 2 Ferricytochrome c + H2O <=> Trimethylamine N-oxide + 2 Ferrocytochrome c + 2 H+ (R02560, EC 1.7.2.3). Catalysed by trimethylamine-N-oxide reductase (cytochrome c): torA (OAG1_39630).

Other genes on the map
  OAG1_39620: trimethylamine-N-oxide reductase (cytochrome c), cytochrome c-type subunit TorC [K03532]

Modules complete in this genome
  Serine biosynthesis, glycerate-3P => serine (M00020)
